A KEGG organism pathway
Organism: Ornithinimicrobium ciconiae (Prokaryotes > Bacteria > Actinomycetota > Ornithinimicrobium)
Genes are placed on KEGG's reference pathway by orthology. The organism may not use every step.

[Interactions and regulation (reference wiring, genes placed by orthology)]
- Orthophosphate is linked to FNH13_04235 [senX3] (relation type not given).
- FNH13_04235 [senX3] activates FNH13_04230 [regX3] by phosphorylation.
- FNH13_04230 [regX3] induces expression of pstS/FNH13_07135 [pstS] and FNH13_04235 [senX3].
- FNH13_01735 [desK]/FNH13_04310 [desK] activates FNH13_01730 [desR]/FNH13_04305 [desR] by phosphorylation.
- FNH13_13590 [mtrB] activates FNH13_13595 [mtrA] by phosphorylation.
- FNH13_13595 [mtrA] induces expression of dnaA.

[Genes]
- FNH13_04235: two-component sensor histidine kinase [K07768; EC 2.7.13.3]
- FNH13_04230: response regulator transcription factor [K07776]
- FNH13_07135: PstS family phosphate ABC transporter substrate-binding protein [K02040]
- pstS (FNH13_04110): phosphate ABC transporter substrate-binding protein PstS [K02040]
- FNH13_01290: trypsin-like serine protease [K04771; EC 3.4.21.107]
- FNH13_06725: serine protease [K04771; EC 3.4.21.107]
- FNH13_17005: tripartite tricarboxylate transporter permease [K07793]
- FNH13_11165: tripartite tricarboxylate transporter permease [K07793]
- FNH13_17010: tripartite tricarboxylate transporter TctB family protein [K07794]
- FNH13_11170: tripartite tricarboxylate transporter TctB family protein [K07794]
- FNH13_17015: tripartite tricarboxylate transporter substrate binding protein [K07795]
- FNH13_11175: tripartite tricarboxylate transporter substrate binding protein [K07795]
- FNH13_11280: heme A synthase [K02259; EC 1.17.99.9]
- FNH13_04510: PDZ domain-containing protein [K08372; EC 3.4.21.-]
- FNH13_05635: trypsin-like serine protease [K08372; EC 3.4.21.-]
- FNH13_13590: HAMP domain-containing histidine kinase [K07654; EC 2.7.13.3]
- FNH13_13595: response regulator transcription factor [K07670]
- dnaA (FNH13_01385): chromosomal replication initiator protein DnaA [K02313]
- FNH13_05820: M15 family metallopeptidase [K07260; EC 3.4.17.14]
- FNH13_02695: hypothetical protein [K07260; EC 3.4.17.14]
- FNH13_03555: NAD-dependent malic enzyme [K00027; EC 1.1.1.38]
- FNH13_13320: NAD-dependent malic enzyme [K00027; EC 1.1.1.38]
- FNH13_10530: nitrate reductase subunit alpha [K00370; EC 1.7.5.1, 1.7.99.-]
- narH (FNH13_10535): nitrate reductase subunit beta [K00371; EC 1.7.5.1, 1.7.99.-]
- narI (FNH13_10545): respiratory nitrate reductase subunit gamma [K00374; EC 1.7.5.1, 1.7.99.-]
- narJ (FNH13_10540): nitrate reductase molybdenum cofactor assembly chaperone [K00373]
- FNH13_01735: sensor histidine kinase [K07778; EC 2.7.13.3]
- FNH13_04310: sensor histidine kinase [K07778; EC 2.7.13.3]
- FNH13_01730: response regulator transcription factor [K07693]
- FNH13_04305: response regulator transcription factor [K07693]
- FNH13_16950: hypothetical protein [K02279]
- FNH13_17805: TadA family conjugal transfer-associated ATPase [K02283; EC 7.4.2.8]
- FNH13_13790: CpaF family protein [K02283; EC 7.4.2.8]
- FNH13_17800: hypothetical protein [K12510]
- FNH13_13785: type II secretion system protein F [K12510]
- FNH13_13780: type II secretion system F family protein [K12511]
- FNH13_14755: glutamine synthetase [K01915; EC 6.3.1.2]
- FNH13_12020: glutamine synthetase [K01915; EC 6.3.1.2]
- glnA (FNH13_08380): type I glutamate--ammonia ligase [K01915; EC 6.3.1.2]
- FNH13_07735: acetyl-CoA C-acyltransferase [K00626; EC 2.3.1.9]
- FNH13_16530: acetyl-CoA C-acetyltransferase [K00626; EC 2.3.1.9]
- FNH13_04865: acetyl-CoA C-acetyltransferase [K00626; EC 2.3.1.9]
- FNH13_09225: acetyl-CoA acetyltransferase [K00626; EC 2.3.1.9]
- FNH13_16010: acetyl-CoA C-acetyltransferase [K00626; EC 2.3.1.9]
- FNH13_17845: Crp/Fnr family transcriptional regulator [K10914]
- glsA (FNH13_10610): glutaminase A [K01425; EC 3.5.1.2]
- FNH13_02170: cytochrome ubiquinol oxidase subunit I [K00425; EC 7.1.1.7]
- cydB (FNH13_02165): cytochrome d ubiquinol oxidase subunit II [K00426; EC 7.1.1.7]
- FNH13_01625: low molecular weight phosphotyrosine protein phosphatase [K25307; EC 3.1.3.48]
- FNH13_16260: low molecular weight phosphatase family protein [K25307; EC 3.1.3.48]
- FNH13_09385: UDP-N-acetylglucosamine 2-epimerase (non-hydrolyzing) [K01791; EC 5.1.3.14]
- FNH13_02225: UDP-N-acetylglucosamine 2-epimerase (non-hydrolyzing) [K01791; EC 5.1.3.14]

The pathway described above: Two-component system - Ornithinimicrobium ciconiae
KEGG pathway orz02020
Class: Environmental Information Processing > Signal transduction
